Organism: Thiobacillus denitrificans ATCC 25259. Proteins placed by automatic annotation (unreviewed entries).

Member: epoxyqueuosine reductase (EC 1.17.99.6). Genes: queG (Tbd_1520, Q3SIQ2)
  epoxyqueuosine(34) in tRNA + AH2 = queuosine(34) in tRNA + A + H2O [RHEA:32159]

Pathway: tRNA-queuosine biosynthesis (trna modification) in Thiobacillus denitrificans ATCC 25259.
